Organism: Aspergillus sergii. Proteins placed by automatic annotation (unreviewed entries).

Sub-pathway: D-glyceraldehyde 3-phosphate and acetaldehyde from 2-deoxy-alpha-D-ribose 1-phosphate
Step 2 of 2: deoxyribose-phosphate aldolase (EC 4.1.2.4). Genes: BDV39DRAFT_197522 (A0A5N6WKV9), BDV39DRAFT_215773 (A0A5N6XHI2)
  2-deoxy-D-ribose 5-phosphate = D-glyceraldehyde 3-phosphate + acetaldehyde [RHEA:12821]

Pathway: 2-deoxy-D-ribose 1-phosphate degradation (carbohydrate degradation) in Aspergillus sergii.
